Chorismate biosynthesis in Lautropia dentalis

Class: Metabolic intermediate biosynthesis. Proteins placed by automatic annotation (unreviewed entries).

Sub-pathway: chorismate from D-erythrose 4-phosphate and phosphoenolpyruvate
Step 1 of 7: 3-deoxy-7-phosphoheptulonate synthase (EC 2.5.1.54). Genes: EHV23_00395 (A0A426FQ53), EHV23_04255 (A0A426FRZ6)
  D-erythrose 4-phosphate + phosphoenolpyruvate + H2O = 7-phospho-2-dehydro-3-deoxy-D-arabino-heptonate + phosphate [RHEA:14717]
Step 2 of 7: 3-dehydroquinate synthase (EC 4.2.3.4). Genes: aroB (EHV23_08675, A0A426FLT6)
  7-phospho-2-dehydro-3-deoxy-D-arabino-heptonate = 3-dehydroquinate + phosphate [RHEA:21968]
Step 3 of 7: 3-dehydroquinate dehydratase (EC 4.2.1.10). Genes: aroQ (EHV23_00215, A0A426FQ28)
  3-dehydroquinate = 3-dehydroshikimate + H2O [RHEA:21096]
Step 5 of 7: shikimate kinase (EC 2.7.1.71). Genes: aroK (EHV23_08680, A0A3R8LNX7)
  shikimate + ATP = 3-phosphoshikimate + ADP + H(+) [RHEA:13121]
Step 6 of 7: 3-phosphoshikimate 1-carboxyvinyltransferase (EC 2.5.1.19). Genes: aroA (EHV23_14890, A0A426FPD1)
  3-phosphoshikimate + phosphoenolpyruvate = 5-O-(1-carboxyvinyl)-3-phosphoshikimate + phosphate [RHEA:21256]
Step 7 of 7: chorismate synthase (EC 4.2.3.5). Genes: aroC (EHV23_03530, A0A426FRN2)
  5-O-(1-carboxyvinyl)-3-phosphoshikimate = chorismate + phosphate [RHEA:21020]
